L-isoleucine biosynthesis in Chryseobacterium bernardetii

Class: Amino-acid biosynthesis. Proteins placed by automatic annotation (unreviewed entries).

Sub-pathway: 2-oxobutanoate from L-threonine
Step 1 of 1: threonine ammonia-lyase (EC 4.3.1.19). Genes: ilvA (EG339_13455, A0A3G6TC64)
  L-threonine = 2-oxobutanoate + NH4(+) [RHEA:22108]

Sub-pathway: L-isoleucine from 2-oxobutanoate
Step 1 of 4: acetolactate synthase (EC 2.2.1.6). Genes: ilvB (EG339_13440, A0A3G6TGY9)
  2 pyruvate + H(+) = (2S)-2-acetolactate + CO2 [RHEA:25249]
Step 3 of 4: dihydroxy-acid dehydratase (EC 4.2.1.9). Genes: ilvD (EG339_13435, A0A3G6TCD8)
  (2R,3R)-2,3-dihydroxy-3-methylpentanoate = (S)-3-methyl-2-oxopentanoate + H2O [RHEA:27694]
  (2R)-2,3-dihydroxy-3-methylbutanoate = 3-methyl-2-oxobutanoate + H2O [RHEA:24809]
Step 4 of 4: branched-chain-amino-acid transaminase (EC 2.6.1.42). Genes: EG339_16400 (A0A3G6TXW4)
  L-leucine + 2-oxoglutarate = 4-methyl-2-oxopentanoate + L-glutamate [RHEA:18321]
  L-valine + 2-oxoglutarate = 3-methyl-2-oxobutanoate + L-glutamate [RHEA:24813]
  L-isoleucine + 2-oxoglutarate = (S)-3-methyl-2-oxopentanoate + L-glutamate [RHEA:24801]
Step 4 of 4: branched-chain-amino-acid transaminase (EC 2.6.1.42). Genes: ilvE (EG339_13430, A0A3G6T889)
  L-isoleucine + 2-oxoglutarate = (S)-3-methyl-2-oxopentanoate + L-glutamate [RHEA:24801]
  L-valine + 2-oxoglutarate = 3-methyl-2-oxobutanoate + L-glutamate [RHEA:24813]
  L-leucine + 2-oxoglutarate = 4-methyl-2-oxopentanoate + L-glutamate [RHEA:18321]

Not placed at a step:
Other members. Genes: ilvC (EG339_13450, A0A3G6U3I3)
